Organism: Durio zibethinus
Source: MapMan bin assignment (PLAZA 5.0)

Component cpSRP43 (1):
Duzib052G0247

Component cpSRP54 (2):
Duzib093G0955, Duzib128G1904

MapMan bin: Protein translocation > chloroplast > thylakoid membrane SRP insertion system > SRP43-SRP54 transit complex
Identifier: 23.1.7.3
Parent bin: Protein translocation > chloroplast > thylakoid membrane SRP insertion system
Child terms with annotated genes: Protein translocation > chloroplast > thylakoid membrane SRP insertion system > SRP43-SRP54 transit complex > component cpSRP43 (1); Protein translocation > chloroplast > thylakoid membrane SRP insertion system > SRP43-SRP54 transit complex > component cpSRP54 (2)
